Organism: Kribbella rubisoli. Proteins placed by automatic annotation (unreviewed entries).

Sub-pathway: acetyl-CoA from acetate
Step 1 of 2: acetate kinase (EC 2.7.2.1). Genes: ackA (EV645_6709, A0A4Q7WJF0)
  acetate + ATP = acetyl phosphate + ADP [RHEA:11352]
Step 2 of 2: phosphate acetyltransferase (EC 2.3.1.8). Genes: EV645_6710 (A0A4Q7WKI1)
  acetyl-CoA + phosphate = acetyl phosphate + CoA [RHEA:19521]

Pathway: acetyl-CoA biosynthesis (metabolic intermediate biosynthesis) in Kribbella rubisoli.
